# Phosphotransferase system (PTS) - Brooklawnia propionicigenes
KEGG pathway broo02060
Organism: Brooklawnia propionicigenes (Prokaryotes > Bacteria > Actinomycetota > Brooklawnia)
The steps and any description are KEGG's general ones. This genome's genes are matched to them by orthology.
Class: Environmental Information Processing > Membrane transport

Interactions and regulation (reference wiring, genes placed by orthology)
brsh051_23520 [ptsI] activates brsh051_06840 [ptsH]/brsh051_22930 [ptsH] by phosphorylation.
brsh051_06840 [ptsH]/brsh051_22930 [ptsH] activates brsh051_00050 [nagE], brsh051_05790 [scrA], brsh051_19980 [bglF]/brsh051_23530 [bglF], brsh051_29240 [levD], the complex of brsh051_06860 [srlE] + brsh051_06850 [srlB]/brsh051_10760 [srlB] + brsh051_06870 [srlA] and brsh051_15410 [gatA] by phosphorylation.
brsh051_00050 [nagE] is linked to N-Acetyl-D-glucosamine 6-phosphate (relation type not given).
brsh051_29240 [levD] is linked to D-Fructose 1-phosphate (relation type not given).
brsh051_19980 [bglF]/brsh051_23530 [bglF] is linked to Arbutin 6-phosphate/Salicin 6-phosphate (relation type not given).
brsh051_05790 [scrA] is linked to Sucrose 6-phosphate (relation type not given).
brsh051_15410 [gatA] is linked to Galactitol 1-phosphate (relation type not given).
The complex of brsh051_06860 [srlE] + brsh051_06850 [srlB]/brsh051_10760 [srlB] + brsh051_06870 [srlA] is linked to Sorbitol 6-phosphate (relation type not given).
brsh051_23520 [ptsI] activates ptsP/brsh051_06840 [ptsH]/brsh051_22930 [ptsH] by phosphorylation.
ptsP/brsh051_06840 [ptsH]/brsh051_22930 [ptsH] activates brsh051_22770 [fruA] by phosphorylation.
brsh051_10910 [fruK] is linked to beta-D-Fructose 1,6-bisphosphate (relation type not given).
N-Acetyl-D-glucosamine is linked to brsh051_00050 [nagE] (relation type not given).
D-Fructose is linked to brsh051_29240 [levD] (relation type not given).
Sucrose is linked to brsh051_05790 [scrA] (relation type not given).
Arbutin/Salicin is linked to brsh051_19980 [bglF]/brsh051_23530 [bglF] (relation type not given).
D-Sorbitol is linked to the complex of brsh051_06860 [srlE] + brsh051_06850 [srlB]/brsh051_10760 [srlB] + brsh051_06870 [srlA] (relation type not given).
Galactitol is linked to brsh051_15410 [gatA] (relation type not given).

Genes
brsh051_23520: phosphoenolpyruvate-utilizing N-terminal domain-containing protein [K08483; EC 2.7.3.9]
brsh051_06840: hypothetical protein [K02784]
brsh051_22930: HPr family phosphocarrier protein [K02784]
brsh051_00050: hypothetical protein [K02804; EC 2.7.1.193]
brsh051_05790: sucrose-specific PTS transporter subunit IIBC [K02810; EC 2.7.1.211]
brsh051_19980: beta-glucoside-specific PTS transporter subunit IIABC [K02757; EC 2.7.1.-]
brsh051_23530: glucose PTS transporter subunit IIA [K02757; EC 2.7.1.-]
brsh051_29240: mannose/fructose/sorbose PTS transporter subunit IIA [K11194; EC 2.7.1.202]
brsh051_06850: PTS glucitol/sorbitol transporter subunit IIA [K02781; EC 2.7.1.198]
brsh051_10760: PTS glucitol/sorbitol transporter subunit IIA [K02781; EC 2.7.1.198]
brsh051_06860: PTS glucitol/sorbitol transporter subunit IIB [K02782; EC 2.7.1.198]
brsh051_06870: PTS glucitol/sorbitol transporter subunit IIC [K02783]
brsh051_15410: hypothetical protein [K02773; EC 2.7.1.200]
ptsP (brsh051_03310): phosphoenolpyruvate--protein phosphotransferase [K23993; EC 2.7.3.9, 2.7.1.202]
brsh051_22770: hypothetical protein [K02770; EC 2.7.1.202]
brsh051_10910: 1-phosphofructokinase family hexose kinase [K00882; EC 2.7.1.56]
